RNA degradation - Cyprinus carpio (common carp)
KEGG pathway ccar03018
Organism: Cyprinus carpio (common carp) (Eukaryotes > Animals > Fishes > Cypriniformes)
Genes are placed on KEGG's reference pathway by orthology. The organism may not use every step.
Class: Genetic Information Processing > Folding, sorting and degradation

The correct processing, quality control and turnover of cellular RNA molecules are critical to many aspects in the expression of genetic information. In eukaryotes, two major pathways of mRNA decay exist and both pathways are initiated by poly(A) shortening of the mRNA. In the 5' to 3' pathway, this is followed by decapping which then permits the 5' to 3' exonucleolytic degradation of transcripts. In the 3' to 5' pathway, the exosome, a large multisubunit complex, plays a key role. The exosome exists in archaeal cells, too. In bacteria, endoribonuclease E, a key enzyme involved in RNA decay and processing, organizes a protein complex called degradosome. RNase E or R interacts with the phosphate-dependent exoribonuclease polynucleotide phosphorylase, DEAD-box helicases, and additional factors in the RNA-degrading complex.

Interactions and regulation (reference wiring, genes placed by orthology):
* pan2/109112074 [PAN2] binds pan3/109099627 [PAN3].

Genes:
* 109049599: ATP-dependent 6-phosphofructokinase, platelet type-like isoform X1 [K00850; EC 2.7.1.11]
* pfkla (109052574): ATP-dependent 6-phosphofructokinase, liver type isoform X1 [K00850; EC 2.7.1.11]
* 109057472: ATP-dependent 6-phosphofructokinase, liver type-like [K00850; EC 2.7.1.11]
* pfkmb (109063465): ATP-dependent 6-phosphofructokinase, muscle type-like [K00850; EC 2.7.1.11]
* 109073697: ATP-dependent 6-phosphofructokinase, platelet type-like [K00850; EC 2.7.1.11]
* pfkma (109075368): phosphofructokinase, muscle a [K00850; EC 2.7.1.11]
* 109077541: ATP-dependent 6-phosphofructokinase, platelet type-like isoform X1 [K00850; EC 2.7.1.11]
* 109080828: ATP-dependent 6-phosphofructokinase, platelet type-like [K00850; EC 2.7.1.11]
* 109091056: ATP-dependent 6-phosphofructokinase, muscle type-like [K00850; EC 2.7.1.11]
* 109093733: ATP-dependent 6-phosphofructokinase, liver type-like [K00850; EC 2.7.1.11]
* 109108160: 6-phosphofructokinase 1 [K00850; EC 2.7.1.11]
* pnpt1 (109091218): LOW QUALITY PROTEIN: polyribonucleotide nucleotidyltransferase 1, mitochondrial-like [K00962; EC 2.7.7.8]
* parn (109056816): poly(A)-specific ribonuclease PARN [K01148; EC 3.1.13.4]
* eno1a (109047590): alpha-enolase isoform X1 [K01689; EC 4.2.1.11]
* 109054444: enolase-like [K01689; EC 4.2.1.11]
* 109059115: gamma-enolase-like [K01689; EC 4.2.1.11]
* 109086910: beta-enolase-like [K01689; EC 4.2.1.11]
* eno1b (109091474): enolase 1b, (alpha) [K01689; EC 4.2.1.11]
* 109099225: enolase-like [K01689; EC 4.2.1.11]
* eno3 (109099987): beta-enolase [K01689; EC 4.2.1.11]
* 109112071: gamma-enolase-like [K01689; EC 4.2.1.11]
* 122144012: enolase 1/2/3 [K01689; EC 4.2.1.11]
* 109084830: non-canonical poly(A) RNA polymerase PAPD5-like [K03514; EC 2.7.7.19]
* 109093257: LOW QUALITY PROTEIN: non-canonical poly(A) RNA polymerase PAPD5-like [K03514; EC 2.7.7.19]
* 109112222: non-canonical poly(A) RNA polymerase PAPD7-like [K03514; EC 2.7.7.19]
* exosc9 (109055531): exosome complex component RRP45 [K03678]
* 122135825: exosome complex component RRP45 [K03678]
* exosc2 (109046815): exosome complex component RRP4 [K03679]
* 122146140: 60 kDa heat shock protein, mitochondrial [K04077; EC 5.6.1.7]
* exosc1 (109057673): exosome complex component CSL4 [K07573]
* 109057685: exosome complex component CSL4 [K07573]
* 109064267: LOW QUALITY PROTEIN: CCR4-NOT transcription complex subunit 4-like [K10643; EC 2.3.2.27]
* 109066617: CCR4-NOT transcription complex subunit 4-like [K10643; EC 2.3.2.27]
* 109087352: CCR4-NOT transcription complex subunit 4-like [K10643; EC 2.3.2.27]
* 109087359: CCR4-NOT transcription complex subunit 4-like [K10643; EC 2.3.2.27]
* exosc4 (122137322): exosome complex component RRP41 [K11600]
* pan2 (109063354): PAB-dependent poly(A)-specific ribonuclease subunit 2 [K12571; EC 3.1.13.4]
* 109112074: LOW QUALITY PROTEIN: PAB-dependent poly(A)-specific ribonuclease subunit PAN2-like [K12571; EC 3.1.13.4]
* pan3 (109069454): PAB-dependent poly(A)-specific ribonuclease subunit 3 [K12572]
* 109099627: PAB-dependent poly(A)-specific ribonuclease subunit 3 [K12572]
* cnot8 (109045455): CCR4-NOT transcription complex subunit 7/8 [K12581]
* cnot7 (109048809): CCR4-NOT transcription complex subunit 7/8 [K12581]
* 109059876: CCR4-NOT transcription complex subunit 7/8 [K12581]
* dcps (109098029): m7GpppX diphosphatase [K12584; EC 3.6.1.59]
* 109053315: exosome complex exonuclease RRP44-like [K12585; EC 3.1.13.-]
* 109097405: exosome complex component RRP43 [K12586]
* exosc8 (109097407): exosome complex component RRP43 [K12586]
* 109093181: exosome complex component MTR3 [K12587]
* 109111969: exosome complex component RRP42 [K12589]
* exosc7 (109111972): exosome complex component RRP42 [K12589]
* 109110219: exosome complex component RRP46 [K12590]
* exosc5 (109110633): exosome complex component RRP46 [K12590]
* 109101290: exosome component 10 isoform X1 [K12591; EC 3.1.13.-]
* c1d (109047245): exosome complex protein LRP1 [K12592]
* mphosph6 (109101604): M-phase phosphoprotein 6, animal type [K12593]
* 109101612: M-phase phosphoprotein 6, animal type [K12593]
* skiv2l2 (109096825): LOW QUALITY PROTEIN: superkiller viralicidic activity 2-like 2 [K12598; EC 5.6.2.6]
* mtrex (109097793): exosome RNA helicase MTR4 [K12598; EC 5.6.2.6]
* 109111154: helicase SKI2W-like [K12599; EC 5.6.2.6]
* 109112174: helicase SKI2W-like [K12599; EC 5.6.2.6]
* 109070318: tetratricopeptide repeat protein 37-like [K12600]
* 109070828: tetratricopeptide repeat protein 37-like isoform X1 [K12600]
* 109050550: WD repeat-containing protein 61 [K12602]
* wdr61 (109050553): WD repeat-containing protein 61 [K12602]
* 109045293: CCR4-NOT transcription complex subunit 6-like [K12603; EC 3.1.13.4]
* 109046087: CCR4-NOT transcription complex subunit 6 [K12603; EC 3.1.13.4]
* 109066289: CCR4-NOT transcription complex subunit 6-like isoform X1 [K12603; EC 3.1.13.4]
* 109101394: CCR4-NOT transcription complex subunit 6-like isoform X1 [K12603; EC 3.1.13.4]
* 109101768: CCR4-NOT transcription complex subunit 6-like [K12603; EC 3.1.13.4]
* 109102809: CCR4-NOT transcription complex subunit 6-like [K12603; EC 3.1.13.4]
* 109050653: CCR4-NOT transcription complex subunit 1 [K12604]
* cnot1 (109050662): CCR4-NOT transcription complex subunit 1 [K12604]
* cnot2 (109096994): CCR4-NOT transcription complex subunit 2 [K12605]
* 109046559: CCR4-NOT transcription complex subunit 9 [K12606]
* 109056576: CCR4-NOT transcription complex subunit 10-like isoform X1 [K12607]
* dcp1a (109068360): LOW QUALITY PROTEIN: mRNA-decapping enzyme 1A [K12610; EC 3.-.-.-]
* 109067987: mRNA-decapping enzyme 1B [K12611; EC 3.-.-.-]
* dcp2 (109092373): m7GpppN-mRNA hydrolase-like [K12613; EC 3.6.1.62]
* 109097283: LOW QUALITY PROTEIN: m7GpppN-mRNA hydrolase-like [K12613; EC 3.6.1.62]
* 109067501: probable ATP-dependent RNA helicase DDX6 [K12614; EC 5.6.2.7]
* 109105297: probable ATP-dependent RNA helicase ddx6 [K12614; EC 5.6.2.7]
* 109107731: probable ATP-dependent RNA helicase ddx6 [K12614; EC 5.6.2.7]
* ddx6 (109110361): probable ATP-dependent RNA helicase DDX6 [K12614; EC 5.6.2.7]
* 109112348: probable ATP-dependent RNA helicase DDX6 [K12614; EC 5.6.2.7]
* 109112355: probable ATP-dependent RNA helicase ddx6 [K12614; EC 5.6.2.7]
* ddx6 (109113823): probable ATP-dependent RNA helicase DDX6 [K12614; EC 5.6.2.7]
* 122147989: probable ATP-dependent RNA helicase ddx6 [K12614; EC 5.6.2.7]
* 109108683: LOW QUALITY PROTEIN: enhancer of mRNA-decapping protein 4-like [K12616]
* 109091976: protein PAT1 homolog 1 isoform X1 [K12617]
* 109108188: 5'-3' exoribonuclease 1-like isoform X1 [K12618; EC 3.1.13.-]
* xrn1 (109110725): 5'-3' exoribonuclease 1 isoform X1 [K12618; EC 3.1.13.-]
* xrn2 (109049318): 5'-3' exoribonuclease 2 [K12619; EC 3.1.13.-]
* 109068240: 5'-3' exoribonuclease 2-like isoform X1 [K12619; EC 3.1.13.-]
* 109066535: U6 snRNA-associated Sm-like protein LSm1 [K12620]
* lsm1 (109086925): U6 snRNA-associated Sm-like protein LSm1 [K12620]
* lsm2 (109091738): U6 snRNA-associated Sm-like protein LSm2 [K12621]
* 109110367: U6 snRNA-associated Sm-like protein LSm2 [K12621]
* lsm3 (109068095): U6 snRNA-associated Sm-like protein LSm3 [K12622]
* 109050124: U6 snRNA-associated Sm-like protein LSm4 isoform X1 [K12623]
* 109073383: U6 snRNA-associated Sm-like protein LSm5 [K12624]
* lsm5 (109073394): U6 snRNA-associated Sm-like protein LSm5 [K12624]
* lsm6 (109105020): U6 snRNA-associated Sm-like protein LSm6 [K12625]
* 122145294: U6 snRNA-associated Sm-like protein LSm6 [K12625]
* 109086803: U6 snRNA-associated Sm-like protein LSm8 [K12627]
* 109094666: U6 snRNA-associated Sm-like protein LSm8 [K12627]
* dhx36 (109067162): ATP-dependent RNA helicase DHX36-like [K14442; EC 5.6.2.6]
* 109096250: LOW QUALITY PROTEIN: ATP-dependent RNA helicase DHX36-like [K14442; EC 5.6.2.6]
* 109047177: protein BTG1-like [K14443]
* 109088229: U8 snoRNA-decapping enzyme-like [K16855; EC 3.6.1.62, 3.6.1.64]
* 109093414: U8 snoRNA-decapping enzyme-like [K16855; EC 3.6.1.62, 3.6.1.64]
* dis3l (109063115): DIS3-like exonuclease 1 [K18681; EC 3.1.13.-]
